Organism: Manihot esculenta
Source: MapMan bin assignment (MapMan store resource 540)

Genes assigned to this bin (1):
- LOC110606387 (uncharacterized LOC110606387)

MapMan bin: Phytohormone action > signalling peptides > NCRP (non-cysteine-rich-peptide) category > CIF-peptide activity > TWS-precursor polypeptide (TWS1)
Identifier: 11.10.1.4.1
Parent bin: Phytohormone action > signalling peptides > NCRP (non-cysteine-rich-peptide) category > CIF-peptide activity
